Fatty acid biosynthesis (odd-chain) in Bos taurus
Subsystem of 9913 (GEMsforTrophicLevels), a genome-scale metabolic model of Bos taurus. It holds 29 reactions and 1 gene.

1. HMR_2227, EC 2.3.1.85
   [ACP] + propanoyl-CoA → CoA + propanoyl-[ACP]  (cytosol)
   Genes: FASN

2. HMR_2228, EC 2.3.1.85
   H+ + malonyl-[ACP] + propanoyl-[ACP] → [ACP] + 3-oxopentanoyl-[ACP] + CO2  (cytosol)
   Genes: FASN

3. HMR_2229, EC 2.3.1.85
   3-oxopentanoyl-[ACP] + H+ + NADPH → 3-hydroxypentanoyl-[ACP] + NADP+  (cytosol)
   Genes: FASN

4. HMR_2230, EC 2.3.1.85
   3-hydroxypentanoyl-[ACP] → (2E)-pentenoyl-[ACP] + H2O  (cytosol)
   Genes: FASN

5. HMR_2231, EC 2.3.1.85
   (2E)-pentenoyl-[ACP] + H+ + NADPH → NADP+ + pentanoyl-[ACP]  (cytosol)
   Genes: FASN

6. HMR_2232, EC 2.3.1.85
   H+ + malonyl-[ACP] + pentanoyl-[ACP] → [ACP] + 3-oxoheptanoyl-[ACP] + CO2  (cytosol)
   Genes: FASN

7. HMR_2233, EC 2.3.1.85
   3-oxoheptanoyl-[ACP] + H+ + NADPH → 3-hydroxyheptanoyl-[ACP] + NADP+  (cytosol)
   Genes: FASN

8. HMR_2234, EC 2.3.1.85
   3-hydroxyheptanoyl-[ACP] → (2E)-heptenoyl-[ACP] + H2O  (cytosol)
   Genes: FASN

9. HMR_2235, EC 2.3.1.85
   (2E)-heptenoyl-[ACP] + H+ + NADPH → heptanoyl-[ACP] + NADP+  (cytosol)
   Genes: FASN

10. HMR_2236, EC 2.3.1.85
   H+ + heptanoyl-[ACP] + malonyl-[ACP] → [ACP] + 3-oxononanoyl-[ACP] + CO2  (cytosol)
   Genes: FASN

11. HMR_2237, EC 2.3.1.85
   3-oxononanoyl-[ACP] + H+ + NADPH → 3-hydroxynonanoyl-[ACP] + NADP+  (cytosol)
   Genes: FASN

12. HMR_2238, EC 2.3.1.85
   3-hydroxynonanoyl-[ACP] → (2E)-nonenoyl-[ACP] + H2O  (cytosol)
   Genes: FASN

13. HMR_2239, EC 2.3.1.85
   (2E)-nonenoyl-[ACP] + H+ + NADPH → NADP+ + nonanoyl-[ACP]  (cytosol)
   Genes: FASN

14. HMR_2240, EC 2.3.1.85
   H+ + malonyl-[ACP] + nonanoyl-[ACP] → [ACP] + 3-oxoundecanoyl-[ACP] + CO2  (cytosol)
   Genes: FASN

15. HMR_2241, EC 2.3.1.85
   3-oxoundecanoyl-[ACP] + H+ + NADPH → 3-hydroxyundecanoyl-[ACP] + NADP+  (cytosol)
   Genes: FASN

16. HMR_2242, EC 2.3.1.85
   3-hydroxyundecanoyl-[ACP] → (2E)-undecenoyl-[ACP] + H2O  (cytosol)
   Genes: FASN

17. HMR_2243, EC 2.3.1.85
   (2E)-undecenoyl-[ACP] + H+ + NADPH → NADP+ + undecanoyl-[ACP]  (cytosol)
   Genes: FASN

18. HMR_2244, EC 2.3.1.85
   H+ + malonyl-[ACP] + undecanoyl-[ACP] → [ACP] + 3-oxotridecanoyl-[ACP] + CO2  (cytosol)
   Genes: FASN

19. HMR_2245, EC 2.3.1.85
   3-oxotridecanoyl-[ACP] + H+ + NADPH → 3-hydroxytridecanoyl-[ACP] + NADP+  (cytosol)
   Genes: FASN

20. HMR_2246, EC 2.3.1.85
   3-hydroxytridecanoyl-[ACP] → (2E)-tridecenoyl-[ACP] + H2O  (cytosol)
   Genes: FASN

21. HMR_2247, EC 2.3.1.85
   (2E)-tridecenoyl-[ACP] + H+ + NADPH → NADP+ + tridecanoyl-[ACP]  (cytosol)
   Genes: FASN

22. HMR_2249, EC 2.3.1.85
   H+ + malonyl-[ACP] + tridecanoyl-[ACP] → [ACP] + 3-oxopentadecanoyl-[ACP] + CO2  (cytosol)
   Genes: FASN

23. HMR_2250, EC 2.3.1.85
   3-oxopentadecanoyl-[ACP] + H+ + NADPH → 3-hydroxypentadecanoyl-[ACP] + NADP+  (cytosol)
   Genes: FASN

24. HMR_2251, EC 2.3.1.85
   3-hydroxypentadecanoyl-[ACP] → (2E)-pentadecenoyl-[ACP] + H2O  (cytosol)
   Genes: FASN

25. HMR_2252, EC 2.3.1.85
   (2E)-pentadecenoyl-[ACP] + H+ + NADPH → NADP+ + pentadecanoyl-[ACP]  (cytosol)
   Genes: FASN

26. HMR_2254, EC 2.3.1.85
   H+ + malonyl-[ACP] + pentadecanoyl-[ACP] → [ACP] + 3-oxoheptadecanoyl-[ACP] + CO2  (cytosol)
   Genes: FASN

27. HMR_2255, EC 2.3.1.85
   3-oxoheptadecanoyl-[ACP] + H+ + NADPH → 3-hydroxyheptadecanoyl-[ACP] + NADP+  (cytosol)
   Genes: FASN

28. HMR_2256, EC 2.3.1.85
   3-hydroxyheptadecanoyl-[ACP] → (2E)-heptadecenoyl-[ACP] + H2O  (cytosol)
   Genes: FASN

29. HMR_2257, EC 2.3.1.85
   (2E)-heptadecenoyl-[ACP] + H+ + NADPH → heptadecanoyl-[ACP] + NADP+  (cytosol)
   Genes: FASN